Organism: Methylomonas methanica MC09. Proteins placed by automatic annotation (unreviewed entries).

Sub-pathway: glutaryl-CoA from L-lysine
Step 6 of 6: dihydrolipoyllysine-residue succinyltransferase (EC 2.3.1.61). Genes: Metme_1899 (G0A499)
  N(6)-[(R)-dihydrolipoyl]-L-lysyl-[protein] + succinyl-CoA = N(6)-[(R)-S(8)-succinyldihydrolipoyl]-L-lysyl-[protein] + CoA [RHEA:15213]

Pathway: L-lysine degradation via saccharopine pathway (amino-acid degradation) in Methylomonas methanica MC09.
